Arginine biosynthesis in Pseudooceanicola algae Lw-13e

Genome GCF_003590145.2 (Alphaproteobacteria); 11 of 12 orthologous groups present.

- ArgJ, Glutamate N-acetyltransferase (ornithine transacetylase) (COG1364; EC 2.3.1.1;EC 2.3.1.35): PSAL_RS13425 (WP_119841130.1, 409 aa)
  L-glutamate + acetyl-CoA = N-acetyl-L-glutamate + CoA + H(+); N(2)-acetyl-L-ornithine + L-glutamate = N-acetyl-L-glutamate + L-ornithine
- ArgB, N-acetylglutamate kinase (COG0548; EC 2.7.2.8): PSAL_RS09995 (WP_119837896.1, 288 aa)
  N-acetyl-L-glutamate + ATP = N-acetyl-L-glutamyl 5-phosphate + ADP
- ArgC, N-acetyl-gamma-glutamylphosphate reductase (COG0002; EC 1.2.1.38): PSAL_RS05445 (WP_119839567.1, 342 aa)
  N-acetyl-L-glutamate 5-semialdehyde + phosphate + NADP(+) = N-acetyl-L-glutamyl 5-phosphate + NADPH + H(+)
- ArgD, Acetylornithine aminotransferase (COG0160; EC 2.6.1.11): PSAL_RS11605 (WP_119840293.1, 425 aa)
  N(2)-acetyl-L-ornithine + 2-oxoglutarate = N-acetyl-L-glutamate 5-semialdehyde + L-glutamate
- ArgD, Acetylornithine aminotransferase (COG4992; EC 2.6.1.11;EC 2.6.1.17): PSAL_RS16855 (WP_119838720.1, 394 aa)
  N(2)-acetyl-L-ornithine + 2-oxoglutarate = N-acetyl-L-glutamate 5-semialdehyde + L-glutamate; N-succinyl-(2S,6S)-2,6-diaminopimelate + 2-oxoglutarate = (S)-2-succinylamino-6-oxoheptanedioate + L-glutamate
- ArgE, Acetylornithine deacetylase (COG0624; EC 3.5.1.16): PSAL_RS02360 (WP_119839678.1, 388 aa), PSAL_RS03170 (WP_119839848.1, 462 aa), PSAL_RS04905 (WP_119840143.1, 391 aa), PSAL_RS07090 (WP_119838380.1, 416 aa), PSAL_RS12430 (WP_119840954.1, 411 aa), PSAL_RS15090 (WP_119839454.1, 432 aa), PSAL_RS15370 (WP_119838548.1, 399 aa)
  N(2)-acetyl-L-ornithine + H2O = L-ornithine + acetate
- CarA, Carbamoylphosphate synthase small subunit (COG0505; EC 6.3.5.5): PSAL_RS01420 (WP_119838015.1, 386 aa)
  hydrogencarbonate + L-glutamine + 2 ATP + H2O = carbamoyl phosphate + L-glutamate + 2 ADP + phosphate + 2 H(+)
- CarB, Carbamoylphosphate synthase large subunit (COG0458; EC 6.3.5.5): PSAL_RS00295 (WP_119839164.1, 1089 aa)
  hydrogencarbonate + L-glutamine + 2 ATP + H2O = carbamoyl phosphate + L-glutamate + 2 ADP + phosphate + 2 H(+)
- ArgF, Ornithine carbamoyltransferase (COG0078; EC 2.1.3.3): PSAL_RS16850 (WP_119838719.1, 308 aa)
  carbamoyl phosphate + L-ornithine = L-citrulline + phosphate + H(+)
- ArgG, Argininosuccinate synthase (COG0137; EC 6.3.4.5): PSAL_RS13570 (WP_119841154.1, 407 aa)
  L-citrulline + L-aspartate + ATP = 2-(N(omega)-L-arginino)succinate + AMP + diphosphate + H(+)
- ArgH, Argininosuccinate lyase (COG0165; EC 4.3.2.1): PSAL_RS09645 (WP_119837841.1, 463 aa)
  2-(N(omega)-L-arginino)succinate = fumarate + L-arginine
Not found in this genome: ArgA (COG1246)
